One subsystem of 52773.3 (emmamglass/Bacterial_Pathogens_GENRE_Database), a genome-scale metabolic model of Schaalia meyeri: 3 reactions and 1 gene.
The model file names no subsystems; reactions are grouped by the subsystem or pathway that their identifiers have in BiGG, VMH, KEGG or MetaCyc, so a group may be only a fragment of its pathway.
Identifiers like salj:SMD11_1159 are KEGG genes, often of other species, which seem to stand in for this genome's matching genes.

- 7,9,12-Decaketide intermediate 4 + NADPH + H+ ⇌ 7,9,12-Decaketide intermediate 5 + NADP in the cytosol. R09264 (EC 1.1.1.-), encoded by salj:SMD11_1159.
- 7,9,12-Decaketide intermediate 1 + NADPH + H+ ⇌ 7,9,12-Decaketide intermediate 2 + NADP in the cytosol. R09263 (EC 1.1.1.-), encoded by salj:SMD11_1159.
- 7,9,12-Octaketide intermediate 1 + NADPH + H+ ⇌ 7,9,12-Octaketide intermediate 2 + NADP in the cytosol. R09262 (EC 1.1.1.-), encoded by salj:SMD11_1159.

Subsystem: Biosynthesis of type II polyketide backbone